Regulon: C.cajan_19455 targets
Species: Cajanus cajan
Database: PlantRegMap
Method: promoter motif matches that lie in conserved elements or pass the FunTFBS conservation filter

Targets with a functional binding site (FunTFBS) (9):
C.cajan_26902, C.cajan_23336, C.cajan_35143, C.cajan_13596, C.cajan_43535, C.cajan_42695, C.cajan_10680, C.cajan_28192, C.cajan_17838

Targets with a motif in a conserved element (146):
C.cajan_00174, C.cajan_00928, C.cajan_01004, C.cajan_01620, C.cajan_01657, C.cajan_01664, C.cajan_01713, C.cajan_01723, C.cajan_02694, C.cajan_03473, C.cajan_03940, C.cajan_04682, C.cajan_04683, C.cajan_05527, C.cajan_05618, C.cajan_06651, C.cajan_06991, C.cajan_07301, C.cajan_07409, C.cajan_07515, C.cajan_07989, C.cajan_08305, C.cajan_08324, C.cajan_08486, C.cajan_09539,
C.cajan_09714, C.cajan_09953, C.cajan_10083, C.cajan_10084, C.cajan_10527, C.cajan_10635, C.cajan_10758, C.cajan_10802, C.cajan_10846, C.cajan_11849, C.cajan_11909, C.cajan_12405, C.cajan_12564, C.cajan_12641, C.cajan_13571, C.cajan_13594, C.cajan_13606, C.cajan_13811, C.cajan_13914, C.cajan_14042, C.cajan_14221, C.cajan_14506, C.cajan_14619, C.cajan_14902, C.cajan_15345,
C.cajan_15550, C.cajan_15563, C.cajan_15625, C.cajan_15921, C.cajan_16027, C.cajan_16049, C.cajan_16122, C.cajan_16515, C.cajan_16604, C.cajan_16745, C.cajan_16919, C.cajan_17086, C.cajan_17239, C.cajan_17768, C.cajan_17946, C.cajan_19586, C.cajan_19920, C.cajan_20420, C.cajan_21071, C.cajan_21145, C.cajan_21156, C.cajan_21164, C.cajan_21433, C.cajan_21467, C.cajan_21505,
C.cajan_21698, C.cajan_22149, C.cajan_22340, C.cajan_22966, C.cajan_22970, C.cajan_23111, C.cajan_23413, C.cajan_23476, C.cajan_23502, C.cajan_23582, C.cajan_23710, C.cajan_23806, C.cajan_24133, C.cajan_24489, C.cajan_24564, C.cajan_24757, C.cajan_24868, C.cajan_25438, C.cajan_25865, C.cajan_26556, C.cajan_26823, C.cajan_26937, C.cajan_26953, C.cajan_27190, C.cajan_27308,
C.cajan_27394, C.cajan_27585, C.cajan_28074, C.cajan_28142, C.cajan_28150, C.cajan_28642, C.cajan_28794, C.cajan_29078, C.cajan_29092, C.cajan_29271, C.cajan_29539, C.cajan_29633, C.cajan_29754, C.cajan_29959, C.cajan_30157, C.cajan_31340, C.cajan_31382, C.cajan_31495, C.cajan_32186, C.cajan_32294, C.cajan_32715, C.cajan_33661, C.cajan_33788, C.cajan_34000, C.cajan_34190,
C.cajan_34192, C.cajan_35622, C.cajan_36670, C.cajan_36937, C.cajan_37010, C.cajan_37495, C.cajan_37971, C.cajan_38215, C.cajan_38962, C.cajan_39146, C.cajan_39286, C.cajan_39703, C.cajan_40067, C.cajan_40429, C.cajan_40843, C.cajan_40895, C.cajan_42530, C.cajan_43274, C.cajan_43724, C.cajan_44198, C.cajan_46100
